EMBL GEMs Cohaesibacter marisflavi CGMCC 1 9157: Glycolysis / Gluconeogenesis
Organism: Cohaesibacter marisflavi CGMCC 1 9157
19 reactions and 34 genes.
The model file names no subsystems; reactions are grouped by the subsystem or pathway that their identifiers have in BiGG, VMH, KEGG or MetaCyc, so a group may be only a fragment of its pathway.

1. Alcohol dehydrogenase (ethanol, NADP) (ALCD2y), EC 1.1.1.1, 1.1.1.184, 1.1.1.2
   Ethanol + NADP+ <-> Acetaldehyde + H+ + NADPH  (cytosol)
   Genes: WP_090071132.1 or WP_090074486.1

2. Enolase (ENO), EC 4.2.1.11
   D-Glycerate 2-phosphate <-> H2O + Phosphoenolpyruvate  (cytosol)
   Genes: WP_090071444.1

3. Pyruvate kinase (PYK), EC 2.7.1.40
   ADP + H+ + Phosphoenolpyruvate -> ATP + Pyruvate  (cytosol)
   Genes: WP_090071761.1 or WP_090074182.1

4. L-lactate dehydrogenase (LDH_L), EC 1.1.1.27
   L-Lactate + NAD+ <-> H+ + NADH + Pyruvate  (cytosol)
   Genes: WP_090067748.1 or WP_090071738.1

5. Fructose-bisphosphate aldolase (FBA), EC 4.1.2.13
   D-Fructose 1,6-bisphosphate <-> Dihydroxyacetone phosphate + Glyceraldehyde 3-phosphate  (cytosol)
   Genes: WP_090074387.1 or WP_090074632.1 or WP_090075407.1

6. Triose-phosphate isomerase (TPI), EC 5.3.1.1
   Dihydroxyacetone phosphate <-> Glyceraldehyde 3-phosphate  (cytosol)
   Genes: WP_090071460.1 or WP_090072668.1 or WP_090073256.1

7. Glyceraldehyde-3-phosphate dehydrogenase (GAPD), EC 1.2.1.59
   Glyceraldehyde 3-phosphate + NAD+ + Phosphate <-> 3-Phospho-D-glyceroyl phosphate + H+ + NADH  (cytosol)
   Genes: WP_090073258.1

8. Phosphoglycerate kinase (PGK), EC 2.7.2.3
   3-Phospho-D-glycerate + ATP <-> 3-Phospho-D-glyceroyl phosphate + ADP  (cytosol)
   Genes: WP_090073256.1

9. Fructose-bisphosphatase (FBP), EC 3.1.3.11
   D-Fructose 1,6-bisphosphate + H2O -> D-Fructose 6-phosphate + Phosphate  (cytosol)
   Genes: WP_090069435.1 or WP_090074747.1

10. Glucose-6-phosphate isomerase (PGI), EC 5.3.1.9
   D-Glucose 6-phosphate <-> D-Fructose 6-phosphate  (cytosol)
   Genes: WP_090074022.1

11. Hexokinase (D-glucose:ATP) (HEX1), EC 2.7.1.2
   ATP + D-Glucose -> ADP + D-Glucose 6-phosphate + H+  (cytosol)
   Genes: WP_090067846.1 or WP_090069050.1 or WP_090073448.1 or WP_090073562.1

12. PEPCK re (PEPCK_re), EC 4.1.1.32
   GTP + Oxaloacetate -> CO2 + GDP + Phosphoenolpyruvate  (cytosol)
   Genes: WP_090075112.1

13. Phosphoglycerate mutase (PGM), EC 5.4.2.12
   D-Glycerate 2-phosphate <-> 3-Phospho-D-glycerate  (cytosol)
   Genes: WP_090070636.1 or WP_090072367.1 or WP_090072775.1 or WP_090074171.1 or WP_090075367.1

14. 1,4-alpha-glucan branching enzyme (glycogen -> bglycogen) (GLBRAN2), EC 2.4.1.18
   Glycogen -> Branching glycogen  (cytosol)
   Genes: WP_090074734.1

15. Glycogen phosphorylase (GLCP2), EC 2.4.1.1
   Branching glycogen + Phosphate -> D-Glucose 1-phosphate  (cytosol)
   Genes: WP_090074733.1

16. Glucose-1-phosphate adenylyltransferase (GLGC), EC 2.7.7.27
   ATP + D-Glucose 1-phosphate + H+ -> ADPglucose + Diphosphate  (cytosol)
   Genes: WP_090072835.1 or WP_090074735.1

17. Glycogen synthase (ADPGlc) (GLCS1), EC 2.4.1.21
   ADPglucose -> ADP + Glycogen + H+  (cytosol)
   Genes: WP_090070395.1 or WP_090074736.1

18. Glycogen phosphorylase (GLCP)
   Glycogen + Phosphate -> D-Glucose 1-phosphate  (cytosol)
   Genes: WP_090074733.1

19. Glycogen debranching enzyme (bglycogen -> glycogen) (GLDBRAN2), EC 2.4.1.18
   Branching glycogen -> Glycogen  (cytosol)
   Genes: WP_090074737.1

Genes: WP_090071132.1, WP_090074486.1, WP_090071444.1, WP_090074387.1, WP_090074632.1, WP_090075407.1, WP_090069435.1, WP_090074747.1, WP_090073258.1, WP_090074734.1, WP_090074733.1, WP_090070395.1, WP_090074736.1, WP_090074737.1, WP_090072835.1, WP_090074735.1, WP_090067846.1, WP_090069050.1, WP_090073448.1, WP_090073562.1, WP_090067748.1, WP_090071738.1, WP_090075112.1, WP_090074022.1, WP_090073256.1, WP_090070636.1, WP_090072367.1, WP_090072775.1, WP_090074171.1, WP_090075367.1, WP_090071761.1, WP_090074182.1, WP_090071460.1, WP_090072668.1